Folate biosynthesis in Leptospira sp. mild_001
Subsystem of 2838238.5 (emmamglass/PATHGENN), a genome-scale metabolic model of Leptospira sp. mild_001. It holds 15 reactions and 12 genes.
The model file names no subsystems; reactions are grouped by the subsystem or pathway that their identifiers have in BiGG, VMH, KEGG or MetaCyc, so a group may be only a fragment of its pathway.
Identifiers like lil:LA_4255 are KEGG genes, often of other species, which seem to stand in for this genome's matching genes.

reaction | equation | compartment | EC | gene rule | PMID
Gtp 8,9-Hydrolase | H2O + GTP => Formamidopyrimidine nucleoside triphosphate + H+ | cytosol | 3.5.4.16 | lil:LA_4255 | -
Formamidopyrimidine Nucleoside Triphosphate Amidohydrolase | H2O + Formamidopyrimidine nucleoside triphosphate <=> 2,5-Diaminopyrimidine nucleoside triphosphate + Formate + H+ | cytosol | 3.5.4.16 | lil:LA_4255 | -
2,5-Diaminopyrimidine Nucleoside Triphosphate Mutase | 2,5-Diaminopyrimidine nucleoside triphosphate <=> 2,5-Diamino-6-(5'-triphosphoryl-3',4'-trihydroxy-2'-oxopentyl)- amino-4-oxopyrimidine | cytosol | 3.5.4.16 | lil:LA_4255 | -
2-Amino-4-Hydroxy-6-(Erythro-1,2,3-Trihydroxypropyl) Dihydropteridine Triphosphate Hydrolase | 2,5-Diamino-6-(5'-triphosphoryl-3',4'-trihydroxy-2'-oxopentyl)- amino-4-oxopyrimidine => 7,8-Dihydroneopterin 3'-triphosphate + H2O | cytosol | 3.5.4.16 | lil:LA_4255 | -
2-Amino-4-Hydroxy-6-(Erythro-1,2,3-Trihydroxypropyl) Dihydropteridine Triphosphate Phosphohydrolase (Alkaline Optimum) | 3 H2O + 7,8-Dihydroneopterin 3'-triphosphate => Dihydroneopterin + 3 Phosphate + 2 H+ | cytosol | 3.1.3.1 | lil:LA_4246 or llm:llmg_1854 | -
2-Amino-4-Hydroxy-6-(Erythro-1,2,3-Trihydroxypropyl) Dihydropteridine Triphosphate Lyase | 7,8-Dihydroneopterin 3'-triphosphate <=> 6-Pyruvoyltetrahydropterin + Triphosphate | cytosol | 4.2.3.12 | lil:LA_0332 or lil:LA_2749 | -
7,8-Dihydroneopterin 3'-Triphosphate Acetaldehyde-Lyase (6-Carboxy-5,6,7,8-Tetrahydropterin And Triphosphate-Forming) | H2O + 7,8-Dihydroneopterin 3'-triphosphate <=> 2-amino-4-oxo-3,4,5,6,7,8-hexahydropteridine-6-carboxylate + H+ + Acetaldehyde + Triphosphate | cytosol | 4.1.2.50 | lil:LA_0332 or lil:LA_2749 | -
7-carboxy-7-carbaguanine:ammonia ligase (ADP-forming) | 2-amino-4-oxo-4,7-dihydro-3H-pyrrolo[2,3-d]pyrimidine-5-carboxylate + ATP + NH3 => 7-Cyano-7-deazaguanine + H2O + ADP + Phosphate + H+ | cytosol | 6.3.4.20 | lil:LA_0333 | -
2-amino-4-hydroxy-6-hydroxymethyldihydropteridine diphosphokinase | ATP + 6-hydroxymethyl dihydropterin <=> AMP + 2 H+ + 2-Amino-4-hydroxy-6-hydroxymethyl-7-8-dihydropteridinediphosphate | cytosol | 2.7.6.3 | csy:CENSYa_2006 or lil:LA_3959 | -
(2-amino-4-hydroxy-7,8-dihydropteridin-6-yl)methyl-diphosphate:4-aminobenzoate 2-amino-4-hydroxydihydropteridine-6-methenyltransferase | ABEE + 2-Amino-4-hydroxy-6-hydroxymethyl-7-8-dihydropteridinediphosphate => Dihydropteroate + PPi | cytosol | 2.5.1.15 | lil:LA_0057 | -
2-Amino-4-hydroxy-6-hydroxymethyl-7,8-dihydropteridine:4- | 6-hydroxymethyl dihydropterin + ABEE <=> H2O + Dihydropteroate | cytosol | 2.5.1.15 | lil:LA_0057 | -
7,8-dihydrofolate synthetase | ATP + L-Glutamate + Dihydropteroate => ADP + Phosphate + H+ + Dihydrofolate | cytosol | 6.3.2.12, 6.3.2.17 | lis:LIL_13051 | -
Aminodeoxychorismate Synthase | L-Glutamine + Chorismate <=> ADC + L-Glutamate | cytosol | 2.6.1.85 | lil:LA_0110 | -
Aminodeoxychorismate Lyase | ADC => Pyruvate + H+ + ABEE | cytosol | 4.1.3.38 | lil:LA_0110 | -
Molybdenum Cofactor Biosynthesis Protein 1 | H2O + GTP => 8-amino-2,12,12-trihydroxy-4,4a,5a,6,9,10,11,11a,12,12a-decahydro-[1,3,2]dioxaphosphinino[4',5':5,6]pyrano[3,2-g]pteridine 2-oxide + PPi + H+ | cytosol | 4.1.99.18 | bsto:C0V70_17775 | -